NAD(+) biosynthesis in Senegalia massiliensis

Class: Cofactor biosynthesis. Proteins placed by automatic annotation (unreviewed entries).

Sub-pathway: nicotinate D-ribonucleotide from nicotinate
Step 1 of 1: nicotinate phosphoribosyltransferase (EC 6.3.4.21). Genes: D3Z33_05495 (A0A845R171)
  5-phospho-alpha-D-ribose 1-diphosphate + nicotinate + ATP + H2O = nicotinate beta-D-ribonucleotide + ADP + phosphate + diphosphate [RHEA:36163]

Sub-pathway: deamido-NAD(+) from nicotinate D-ribonucleotide
Step 1 of 1: nicotinate-nucleotide adenylyltransferase (EC 2.7.7.18). Genes: nadD (D3Z33_02445, A0A845QUL1)
  nicotinate beta-D-ribonucleotide + ATP + H(+) = deamido-NAD(+) + diphosphate [RHEA:22860]

Sub-pathway: NAD(+) from deamido-NAD(+) (ammonia route)
Step 1 of 1: NAD(+) synthase (EC 6.3.1.5). Genes: nadE (D3Z33_14015, A0A845R645)
  deamido-NAD(+) + NH4(+) + ATP = AMP + diphosphate + NAD(+) + H(+) [RHEA:21188]
